A KEGG organism pathway
Organism: Methylacidiphilum kamchatkense (Prokaryotes > Bacteria > Verrucomicrobiota > Methylacidiphilum)
The steps and any description are KEGG's general ones. This genome's genes are matched to them by orthology.

## Genes
* kam1_1140: tRNA-Met [K14230]
* kam1_2036: tRNA-Met [K14230]
* kam1_353: tRNA-Met [K14230]
* dnaK (kam1_1988): molecular chaperone DnaK [K04043]
* groL (kam1_1986): chaperonin GroEL [K04077; EC 5.6.1.7]

This pathway is Integrated stress response (ISR) signaling pathway - Methylacidiphilum kamchatkense.
KEGG pathway mkc04156
Class: Cellular Processes > Cell growth and death
